Atrazine degradation in Stachybotrys chartarum IBT 7711

Class: Xenobiotic degradation. Proteins placed by automatic annotation (unreviewed entries).

Sub-pathway: biuret from cyanurate
Step 1 of 1: cyanuric acid amidohydrolase (EC 3.5.2.15). Genes: S7711_04150 (A0A084B6K5)
  cyanurate + H2O = 1-carboxybiuret + H(+) [RHEA:70363]
